Organism: Vespertiliibacter pulmonis. Proteins placed by automatic annotation (unreviewed entries).

Sub-pathway: S-adenosyl-L-methionine from L-methionine
Step 1 of 1: methionine adenosyltransferase (EC 2.5.1.6). Genes: metK (EDC46_0108, A0A3N4VRT6)
  L-methionine + ATP + H2O = S-adenosyl-L-methionine + phosphate + diphosphate [RHEA:21080]

Pathway: S-adenosyl-L-methionine biosynthesis (amino-acid biosynthesis) in Vespertiliibacter pulmonis.
